Vitamin B2 metabolism in Klebsiella oxytoca CHS143
Subsystem of AGORA2 Klebsiella oxytoca CHS143, a genome-scale metabolic model of Klebsiella oxytoca CHS143, version 2.01. It holds 13 reactions and 13 genes.
Reactions are grouped by the subsystem they have in other AGORA2 strains.

1. 3,4-Dihydroxy-2-butanone-4-phosphate synthase (DB4PS), EC 4.1.99.12
   D-ribulose 5-phosphate(2-) → 3,4-dihydroxy-2-butanone 4-phosphate + Formate + H+  (cytoplasm)
   Genes: Klebsiella_oxytoca_CHS143__.RAST.CDS.2793 and Klebsiella_oxytoca_CHS143__.RAST.CDS.5494

2. riboflavin synthase (RBFSa), EC 2.5.1.9
   4-(1-D-Ribitylamino)-5-aminouracil + 3,4-dihydroxy-2-butanone 4-phosphate → 6,7-Dimethyl-8-(1-D-ribityl)lumazine + 2 H2O + phosphate  (cytoplasm)
   Genes: Klebsiella_oxytoca_CHS143__.RAST.CDS.1578

3. riboflavin synthase (RBFSb), EC 2.5.1.9
   2 6,7-Dimethyl-8-(1-D-ribityl)lumazine → 4-(1-D-Ribitylamino)-5-aminouracil + Riboflavin  (cytoplasm)
   Genes: Klebsiella_oxytoca_CHS143__.RAST.CDS.3619

4. Riboflavin Kinase (RBFK), EC 2.7.1.26
   ATP + Riboflavin → ADP + FMN + H+  (cytoplasm)
   Genes: Klebsiella_oxytoca_CHS143__.RAST.CDS.1158 and Klebsiella_oxytoca_CHS143__.RAST.CDS.1158

5. FMN Adenylyltransferase (FMNAT), EC 2.7.7.2
   ATP + FMN + H+ → FAD + Diphosphate  (cytoplasm)
   Genes: Klebsiella_oxytoca_CHS143__.RAST.CDS.1158 and Klebsiella_oxytoca_CHS143__.RAST.CDS.1158

6. FMN reductase (FMNRx), EC 1.5.1.29
   FMN + H+ + NADH → Reduced FMN + NAD+  (cytoplasm)
   Genes: Klebsiella_oxytoca_CHS143__.RAST.CDS.2362

7. Ferroxidase (FERO), EC 1.16.3.1
   4 Fe2+ + 4 H+ + O2 → 4 Fe3+ + 2 H2O  (cytoplasm)
   Genes: Klebsiella_oxytoca_CHS143__.RAST.CDS.2154

8. GTP cyclohydrolase II (GTPCII), EC 3.5.4.25
   GTP + 3 H2O → 2,5-Diamino-6-hydroxy-4-(5-phosphoribosylamino)-pyrimidine + Formate + 2 H+ + Diphosphate  (cytoplasm)
   Genes: Klebsiella_oxytoca_CHS143__.RAST.CDS.2793

9. diaminohydroxyphosphoribosylaminopyrimidine deaminase (DHPPDA), EC 3.5.4.26
   2,5-Diamino-6-hydroxy-4-(5-phosphoribosylamino)-pyrimidine + H2O + H+ → 5-Amino-6-(5-phosphoribosylamino)uracil + Ammonium  (cytoplasm)
   Genes: Klebsiella_oxytoca_CHS143__.RAST.CDS.1577 and Klebsiella_oxytoca_CHS143__.RAST.CDS.1577

10. 5-amino-6-(5-phosphoribosylamino)uracil reductase (APRAUR), EC 1.1.1.193
   5-Amino-6-(5-phosphoribosylamino)uracil + H+ + NADPH → 5-Amino-6-(5-phosphoribitylamino)uracil + NADP+  (cytoplasm)
   Genes: Klebsiella_oxytoca_CHS143__.RAST.CDS.1577

11. pyrimidine phosphatase (PMDPHT), EC 3.1.3.-
   5-Amino-6-(5-phosphoribitylamino)uracil + H2O → 4-(1-D-Ribitylamino)-5-aminouracil + phosphate  (cytoplasm)

12. GTP diphosphokinase (GTPDPK), EC 2.7.6.5
   ATP + GTP → AMP + Guanosine 3-diphosphate 5-triphosphate + H+  (cytoplasm)
   Genes: Klebsiella_oxytoca_CHS143__.RAST.CDS.4984 or Klebsiella_oxytoca_CHS143__.RAST.CDS.285

13. 5-Nucleotidase (dTMP) (NTD5_a), EC 3.1.3.35, 3.1.3.5, 3.1.3.89
   H2O + NMN → phosphate + N-Ribosylnicotinamide  (cytoplasm)
   Genes: Klebsiella_oxytoca_CHS143__.RAST.CDS.26 or Klebsiella_oxytoca_CHS143__.RAST.CDS.1701 or Klebsiella_oxytoca_CHS143__.RAST.CDS.697

Genes: Klebsiella_oxytoca_CHS143__.RAST.CDS.1577, Klebsiella_oxytoca_CHS143__.RAST.CDS.2793, Klebsiella_oxytoca_CHS143__.RAST.CDS.5494, Klebsiella_oxytoca_CHS143__.RAST.CDS.2154, Klebsiella_oxytoca_CHS143__.RAST.CDS.1158, Klebsiella_oxytoca_CHS143__.RAST.CDS.2362, Klebsiella_oxytoca_CHS143__.RAST.CDS.4984, Klebsiella_oxytoca_CHS143__.RAST.CDS.285, Klebsiella_oxytoca_CHS143__.RAST.CDS.26, Klebsiella_oxytoca_CHS143__.RAST.CDS.1701, Klebsiella_oxytoca_CHS143__.RAST.CDS.697, Klebsiella_oxytoca_CHS143__.RAST.CDS.1578, Klebsiella_oxytoca_CHS143__.RAST.CDS.3619